A KEGG organism pathway
Organism: Agromyces protaetiae (Prokaryotes > Bacteria > Actinomycetota > Agromyces)
Genes are placed on KEGG's reference pathway by orthology. The organism may not use every step.
Only part of this genome's gene assignments is listed here.

[Reactions]
Androstenedione => Androsta-1,4-diene-3,17-dione. Androstenedione + Acceptor <=> Androsta-1,4-diene-3,17-dione + Reduced acceptor (R09884, EC 1.3.99.4). Catalysed by 3-oxosteroid 1-dehydrogenase: ET445_03460.
3-[(3aS,4S,5R,7aS)-5-Hydroxy-7a-methyl-1-oxooctahydro-1H-inden-4-yl]-3-oxopropanoyl-CoA => Acetyl-CoA + (3aS,4S,5R,7aS)-5-Hydroxy-7a-methyl-1-oxooctahydro-1H-indene-4-carboxyl-CoA. 3-[(3aS,4S,5R,7aS)-5-Hydroxy-7a-methyl-1-oxooctahydro-1H-inden-4-yl]-3-oxopropanoyl-CoA + CoA <=> (3aS,4S,5R,7aS)-5-Hydroxy-7a-methyl-1-oxooctahydro-1H-indene-4-carboxyl-CoA + Acetyl-CoA (R13479, EC 2.3.1.16). Catalysed by acetyl-CoA acyltransferase: ET445_11535, ET445_16240.
9-Carboxy-6-methyl-3,7-dioxononanoyl-CoA => Acetyl-CoA + 7-Carboxy-4-methyl-5-oxoheptanoyl-CoA. 9-Carboxy-6-methyl-3,7-dioxononanoyl-CoA + CoA <=> 7-Carboxy-4-methyl-5-oxoheptanoyl-CoA + Acetyl-CoA (R13483, EC 2.3.1.16). Catalysed by acetyl-CoA acyltransferase: ET445_11535, ET445_16240.
3,24-Dioxocholest-4-en-26-oyl-CoA => Propanoyl-CoA + 3-Oxochol-4-en-24-oyl-CoA. 3,24-Dioxocholest-4-en-26-oyl-CoA + CoA <=> 3-Oxochol-4-en-24-oyl-CoA + Propanoyl-CoA (R13467, EC 2.3.1.16). Catalysed by acetyl-CoA acyltransferase: ET445_11535, ET445_16240.
3,22-Dioxochol-4-en-24-oyl-CoA => Acetyl-CoA + 3-Oxopregnene-20-carboxyl-CoA. 3,22-Dioxochol-4-en-24-oyl-CoA + CoA <=> 3-Oxopregnene-20-carboxyl-CoA + Acetyl-CoA (R13471, EC 2.3.1.16). Catalysed by acetyl-CoA acyltransferase: ET445_11535, ET445_16240.

The pathway described above: Steroid degradation - Agromyces protaetiae
KEGG pathway agf00984
Class: Metabolism > Xenobiotics biodegradation and metabolism
